1-deoxy-D-xylulose 5-phosphate biosynthesis in Sphingopyxis panaciterrulae

Class: Metabolic intermediate biosynthesis. Proteins placed by automatic annotation (unreviewed entries).

Sub-pathway: 1-deoxy-D-xylulose 5-phosphate from D-glyceraldehyde 3-phosphate and pyruvate
Step 1 of 1: 1-deoxy-D-xylulose-5-phosphate synthase (EC 2.2.1.7). Genes: dxs (FHR21_000348, A0A7W9B2I8)
  D-glyceraldehyde 3-phosphate + pyruvate + H(+) = 1-deoxy-D-xylulose 5-phosphate + CO2 [RHEA:12605]
